Predicted complex DDT-SAR1A-SAR1B
Organism: Homo sapiens
Complex Portal accession: CPX-23686

Components:
1. DDT (D-dopachrome decarboxylase, UniProt P30046)
2. SAR1A (Small COPII coat GTPase SAR1A, UniProt Q9NR31)
3. SAR1B (Small COPII coat GTPase SAR1B, UniProt Q9Y6B6)

hu.MAP: huMAP3_03306.1
Evidence: machine learning method evidence used in automatic assertion (ECO:0008004)